A KEGG organism pathway
Organism: Megasphaera hexanoica (Prokaryotes > Bacteria > other Bacillota > Megasphaera)
The steps and any description are KEGG's general ones. This genome's genes are matched to them by orthology.

## Interactions and regulation (reference wiring, genes placed by orthology)
Oxygen activates ACT01_07370 [ciaH].

## Genes
ACT01_12550: anthranilate synthase subunit I [K01657; EC 4.1.3.27]
ACT01_12545: anthranilate synthase subunit II [K01658; EC 4.1.3.27]
ACT01_03885: phospho-2-dehydro-3-deoxyheptonate aldolase [K01626; EC 2.5.1.54]
ACT01_13150: branched-chain amino acid ABC transporter substrate-binding protein [K01999]
ACT01_13145: ABC transporter permease [K01997]
ACT01_13140: amino acid ABC transporter [K01998]
ACT01_13135: ABC transporter ATP-binding protein [K01995]
ACT01_13130: ABC transporter ATP-binding protein [K01996]
ACT01_08235: hypothetical protein [K10914]
ACT01_07860: bifunctional diaminohydroxyphosphoribosylaminopyrimidine deaminase/5-amino-6-(5-phosphoribosylamino)uracil reductase [K11752; EC 3.5.4.26, 1.1.1.193]
ACT01_07370: histidine kinase [K14982; EC 2.7.13.3]
ACT01_04415: ABC transporter substrate-binding protein [K15580]
ACT01_04395: peptide ABC transporter permease [K15581]
ACT01_04400: diguanylate cyclase [K15582]
ACT01_00175: peptide ABC transporter ATP-binding protein [K15583]
ACT01_04405: peptide ABC transporter ATP-binding protein [K15583]
ACT01_00170: hypothetical protein [K10823]
ACT01_04410: peptide ABC transporter ATP-binding protein [K10823]
ACT01_00180: hypothetical protein [K02035]
ACT01_03370: ABC transporter substrate-binding protein [K02035]
ACT01_00190: peptide permease [K02033]
ACT01_03380: nickel transporter permease NikB [K02033]
ACT01_00185: peptide ABC transporter permease [K02034]
nikC (ACT01_03375): nickel transporter permease NikC [K02034]
ACT01_03365: hypothetical protein [K02031]
ACT01_03360: hypothetical protein [K02032]
ACT01_01985: hypothetical protein [K03217]
ACT01_13285: preprotein translocase subunit SecE [K03073]
ACT01_06545: preprotein translocase subunit SecG [K03075]
ACT01_11705: preprotein translocase subunit SecY [K03076]
ACT01_05355: preprotein translocase subunit YajC [K03210]
secA (ACT01_09910): preprotein translocase subunit SecA [K03070; EC 7.4.2.8]
ACT01_10190: signal recognition particle-docking protein FtsY [K03110]
ACT01_07310: signal recognition particle [K03106; EC 3.6.5.4]

## Compounds on the reference map, across all species
Oxygen; Orthophosphate; Sulfate; Succinate semialdehyde; 4-Aminobutanoate; L-Noradrenaline; L-Adrenaline; L-Fucose; N-Butyryl-L-homoserine lactone; N-(3-Oxooctanoyl)homoserine lactone; N-Heptanoylhomoserine lactone; N-(3-Hydroxy-7-cis-tetradecenoyl)homoserine lactone; 2-Heptyl-3-hydroxy-quinolone; AI-2; 3',5'-Cyclic diGMP; CAI-1; N-Acyl-L-homoserine lactone; cis-11-Methyl-2-dodecenoic acid; 2-Heptyl-4(1H)-quinolone; N-(4-Coumaroyl)-L-homoserine lactone; (4S)-4-Hydroxy-5-phosphooxypentane-2,3-dione; N-(3-Hydroxybutanoyl)-L-homoserine lactone; N-Hexanoyl-L-homoserine lactone; N-(3-Oxohexanoyl)-L-homoserine lactone; N-Octanoyl-L-homoserine lactone; N-3-Hydroxyoctanoyl-L-homoserine lactone; N-3-Oxo-dodecanoyl-L-homoserine lactone; cis-2-Dodecenoic acid; AIP-1; CSP; CSP; Blp; SHP2; SHP3; cCF10; iCF10; cAD1; iAD1; ComX pheromone; PhrA pentapeptide; PhrC pentapeptide; PhrE pentapeptide; PhrF pentapeptide; PhrG pentapeptide; PhrH pentapeptide; PhrK pentapeptide; NprX peptide; PapR peptide; AIP-2; AIP-3; AIP-4; AgrD peptide; AgrD1 peptide; GBAP; R-THMF

The pathway described above: Quorum sensing - Megasphaera hexanoica
KEGG pathway mhw02024
Class: Cellular Processes > Cellular community - prokaryotes

Quorum sensing (QS) is a regulatory system that allows bacteria to share information about cell density and adjust gene expression accordingly. All QS bacteria produce and release chemical signal molecules called autoinducers (AIs) that increase in concentration as a function of cell density. The most commonly studied AIs belong to one of the following three categories: acylated homoserine lactones, also referred to as AI-1, used by Gram-negative bacteria; peptide signals, used by Gram-positive bacteria; and AI-2, used by both Gram-negative and Gram-positive bacteria. QS can be divided into at least 4 steps: production of AIs by the bacterial cell; release of AIs, either actively or passively, into the surrounding environment; recognition of AIs by specific receptors; and leading to changes in gene regulation once they exceed a threshold concentration. The processes controlled by QS include virulence, competence, conjugation, antibiotic production, motility, sporulation, and biofilm formation.

## Related pathways
Flagellar assembly
